aerobic respiration I (cytochrome c)

Organism: Carica papaya
Source: PapayaCyc enzyme list, placed on PMN pathways by enzyme name (computationally predicted pathway/genome database)

Identifier: PWY-3781
Pathway class: Aerobic Respiration; Electron Transfer Chains
Evidence in the reference record: computational

Summary (from the reference record of this pathway):
NADH and FADH2 are formed in the glycolytic and TCA cycles. Each of these energy-rich molecules has a pair of electrons with high transfer potential. The free energy liberated during transfer of those electrons can be used for synthesizing ATP. This electron transfer is performed by a series of four large electron carriers complexes also known as complex I-IV (electron transport chain or respiratory chain), present in the inner mitochondrial membrane. These complexes facilitate the passage of electrons from lower to higher redox potentials. Of those complexes, complex I and II are involved in the oxidation of NADH and FADH2. The flow of electrons resulting from this oxidation causes protons to be pumped from the matrix side to the intermembrane space. This flow generates a proton-motive force composed of a pH gradient and a membrane potential. Those protons flow back into the matrix through various routes. Particularly, protons flow back through the ATP-synthesizing complex embedded in the mitochondrial membrane leading to the synthesis of ATP. Aerobic respiration combines the transport of electrons resulting from the oxidation of NADH and FADH2, paralleled with the creation of a proton gradient and accompanying membrane potential, leading to the synthesis of ATP.

Reactions in order:
1. 5 H+ [in] + NADH [in] + a ubiquinone <=> 4 H+ [out] + NAD+ [in] + a ubiquinol (EC 7.1.1.2; NADH-DEHYDROG-A-RXN; location: inner membrane (sensu Gram-negative Bacteria))
   enzyme: NADH:ubiquinone oxidoreductase (H+-transporting), encoded by EVM.TU.SUPERCONTIG_200.35, EVM.TU.SUPERCONTIG_2054.1, EVM.TU.SUPERCONTIG_257.6, EVM.TU.SUPERCONTIG_263.10, EVM.TU.SUPERCONTIG_263.13, EVM.TU.SUPERCONTIG_263.14, EVM.TU.SUPERCONTIG_263.15, EVM.TU.SUPERCONTIG_263.23, EVM.TU.SUPERCONTIG_263.24, EVM.TU.SUPERCONTIG_3.515, EVM.TU.SUPERCONTIG_3096.1, EVM.TU.SUPERCONTIG_32.36, EVM.TU.SUPERCONTIG_32.38, EVM.TU.SUPERCONTIG_3766.1, EVM.TU.SUPERCONTIG_38.8, EVM.TU.SUPERCONTIG_39.69, EVM.TU.SUPERCONTIG_43.58, EVM.TU.SUPERCONTIG_85.122, EVM.TU.SUPERCONTIG_87.115, EVM.TU.SUPERCONTIG_87.39, EVM.TU.SUPERCONTIG_5.195, EVM.TU.SUPERCONTIG_900.3, EVM.TU.SUPERCONTIG_0.70, EVM.TU.SUPERCONTIG_52.96, EVM.TU.SUPERCONTIG_54.9, EVM.TU.SUPERCONTIG_540.2, EVM.TU.SUPERCONTIG_6.143, EVM.TU.SUPERCONTIG_1084.2, EVM.TU.SUPERCONTIG_6.9, EVM.TU.SUPERCONTIG_62.151, EVM.TU.SUPERCONTIG_115.33, EVM.TU.SUPERCONTIG_116.77, EVM.TU.SUPERCONTIG_12.300, EVM.TU.SUPERCONTIG_123.48, evm.TU.contig_44514, evm.TU.contig_45133, EVM.TU.SUPERCONTIG_13.93, EVM.TU.SUPERCONTIG_7.200, EVM.TU.SUPERCONTIG_142.36, EVM.TU.SUPERCONTIG_169.49, EVM.TU.SUPERCONTIG_19.280, EVM.TU.SUPERCONTIG_1966.1, EVM.TU.SUPERCONTIG_2.66, EVM.TU.SUPERCONTIG_2.67, EVM.TU.SUPERCONTIG_2.79
   enzyme: NADH:ubiquinone oxidoreductase, encoded by EVM.TU.SUPERCONTIG_27.104, EVM.TU.SUPERCONTIG_27.129, EVM.TU.SUPERCONTIG_34.91, EVM.TU.SUPERCONTIG_34.92, EVM.TU.SUPERCONTIG_37.37, EVM.TU.SUPERCONTIG_754.3
2. a ubiquinol + 2 oxidized c-type cytochrome [out] => 2 H+ [out] + a ubiquinone + 2 reduced c-type cytochrome [out] (EC 7.1.1.8; 1.10.2.2-RXN)
   enzyme: ubiquinol-cytochrome C oxidoreductase, encoded by EVM.TU.SUPERCONTIG_38.72, EVM.TU.SUPERCONTIG_130.13, EVM.TU.SUPERCONTIG_14.163
3. dioxygen [in] + 8 H+ [in] + 4 reduced c-type cytochrome [out] => 4 H+ [out] + 2 H2O [in] + 4 oxidized c-type cytochrome [out] (EC 7.1.1.9; CYTOCHROME-C-OXIDASE-RXN)
   enzyme: cytochrome c oxidase, encoded by EVM.TU.SUPERCONTIG_202.18, EVM.TU.SUPERCONTIG_205.10, EVM.TU.SUPERCONTIG_205.11, EVM.TU.SUPERCONTIG_207.11, EVM.TU.SUPERCONTIG_209.25, EVM.TU.SUPERCONTIG_21.229, EVM.TU.SUPERCONTIG_21.94, EVM.TU.SUPERCONTIG_211.28, EVM.TU.SUPERCONTIG_211.7, EVM.TU.SUPERCONTIG_222.12, EVM.TU.SUPERCONTIG_228.5, EVM.TU.SUPERCONTIG_2298.1, EVM.TU.SUPERCONTIG_23.171, EVM.TU.SUPERCONTIG_23.61, EVM.TU.SUPERCONTIG_246.11, EVM.TU.SUPERCONTIG_25.104, EVM.TU.SUPERCONTIG_25.15, EVM.TU.SUPERCONTIG_25.23, EVM.TU.SUPERCONTIG_26.130, EVM.TU.SUPERCONTIG_26.146, EVM.TU.SUPERCONTIG_26.246, EVM.TU.SUPERCONTIG_26.275, EVM.TU.SUPERCONTIG_26.67, EVM.TU.SUPERCONTIG_26.68, EVM.TU.SUPERCONTIG_263.4, EVM.TU.SUPERCONTIG_2635.1, EVM.TU.SUPERCONTIG_27.13, EVM.TU.SUPERCONTIG_27.193, EVM.TU.SUPERCONTIG_27.255, EVM.TU.SUPERCONTIG_273.7, EVM.TU.SUPERCONTIG_28.46, EVM.TU.SUPERCONTIG_287.6, EVM.TU.SUPERCONTIG_29.165, EVM.TU.SUPERCONTIG_29.4, EVM.TU.SUPERCONTIG_29.76, EVM.TU.SUPERCONTIG_292.4, EVM.TU.SUPERCONTIG_2981.1, EVM.TU.SUPERCONTIG_3.197, EVM.TU.SUPERCONTIG_3.211, EVM.TU.SUPERCONTIG_3.251, EVM.TU.SUPERCONTIG_3.302, EVM.TU.SUPERCONTIG_3.31, EVM.TU.SUPERCONTIG_3.418, EVM.TU.SUPERCONTIG_3.62, EVM.TU.SUPERCONTIG_30.88, EVM.TU.SUPERCONTIG_30.94, EVM.TU.SUPERCONTIG_33.160, EVM.TU.SUPERCONTIG_336.7, EVM.TU.SUPERCONTIG_337.1, EVM.TU.SUPERCONTIG_34.114, EVM.TU.SUPERCONTIG_34.14, EVM.TU.SUPERCONTIG_34.148, EVM.TU.SUPERCONTIG_34.191, EVM.TU.SUPERCONTIG_34.202, EVM.TU.SUPERCONTIG_34.21, EVM.TU.SUPERCONTIG_3513.1, EVM.TU.SUPERCONTIG_37.153, EVM.TU.SUPERCONTIG_37.227, EVM.TU.SUPERCONTIG_373.9, EVM.TU.SUPERCONTIG_388.6, EVM.TU.SUPERCONTIG_4.211, EVM.TU.SUPERCONTIG_4.216, EVM.TU.SUPERCONTIG_40.11, EVM.TU.SUPERCONTIG_40.50, EVM.TU.SUPERCONTIG_40.6, EVM.TU.SUPERCONTIG_81.102, EVM.TU.SUPERCONTIG_81.104, EVM.TU.SUPERCONTIG_42.171, EVM.TU.SUPERCONTIG_42.172, EVM.TU.SUPERCONTIG_423.6, EVM.TU.SUPERCONTIG_81.64, EVM.TU.SUPERCONTIG_82.6, EVM.TU.SUPERCONTIG_82.7, EVM.TU.SUPERCONTIG_43.91, EVM.TU.SUPERCONTIG_4309.1, EVM.TU.SUPERCONTIG_83.11, EVM.TU.SUPERCONTIG_44.131, EVM.TU.SUPERCONTIG_44.35, EVM.TU.SUPERCONTIG_44.45, EVM.TU.SUPERCONTIG_83.79, EVM.TU.SUPERCONTIG_84.56, EVM.TU.SUPERCONTIG_84.60, EVM.TU.SUPERCONTIG_46.180, EVM.TU.SUPERCONTIG_85.112, EVM.TU.SUPERCONTIG_85.121, EVM.TU.SUPERCONTIG_48.145, EVM.TU.SUPERCONTIG_86.48, EVM.TU.SUPERCONTIG_48.171, EVM.TU.SUPERCONTIG_48.182, EVM.TU.SUPERCONTIG_48.184, EVM.TU.SUPERCONTIG_48.203, EVM.TU.SUPERCONTIG_48.56, EVM.TU.SUPERCONTIG_48.89, EVM.TU.SUPERCONTIG_489.3, EVM.TU.SUPERCONTIG_49.16, EVM.TU.SUPERCONTIG_898.3, EVM.TU.SUPERCONTIG_49.64, EVM.TU.SUPERCONTIG_49.75, EVM.TU.SUPERCONTIG_49.76, EVM.TU.SUPERCONTIG_5.112, EVM.TU.SUPERCONTIG_9.202, EVM.TU.SUPERCONTIG_5.192, EVM.TU.SUPERCONTIG_9.390, EVM.TU.SUPERCONTIG_5.24, EVM.TU.SUPERCONTIG_5.288, EVM.TU.SUPERCONTIG_5.4, EVM.TU.SUPERCONTIG_91.72, EVM.TU.SUPERCONTIG_92.21, EVM.TU.SUPERCONTIG_92.29, EVM.TU.SUPERCONTIG_50.39, EVM.TU.SUPERCONTIG_50.40, EVM.TU.SUPERCONTIG_50.89, EVM.TU.SUPERCONTIG_51.100, EVM.TU.SUPERCONTIG_95.25, EVM.TU.SUPERCONTIG_95.26, EVM.TU.SUPERCONTIG_96.20, EVM.TU.SUPERCONTIG_51.43, EVM.TU.SUPERCONTIG_0.120, EVM.TU.SUPERCONTIG_52.122, EVM.TU.SUPERCONTIG_0.36, EVM.TU.SUPERCONTIG_52.123, EVM.TU.SUPERCONTIG_52.124, EVM.TU.SUPERCONTIG_52.150, EVM.TU.SUPERCONTIG_1.174, EVM.TU.SUPERCONTIG_53.107, EVM.TU.SUPERCONTIG_1.27, EVM.TU.SUPERCONTIG_1.31, EVM.TU.SUPERCONTIG_1.371, EVM.TU.SUPERCONTIG_54.11, EVM.TU.SUPERCONTIG_1.84, EVM.TU.SUPERCONTIG_1.85, EVM.TU.SUPERCONTIG_1.86, evm.TU.contig_26337.2, EVM.TU.SUPERCONTIG_10.118, EVM.TU.SUPERCONTIG_55.169, EVM.TU.SUPERCONTIG_55.9, EVM.TU.SUPERCONTIG_555.1, EVM.TU.SUPERCONTIG_10.219, evm.TU.contig_28432, EVM.TU.SUPERCONTIG_10.65, evm.TU.contig_28470, EVM.TU.SUPERCONTIG_10.99, EVM.TU.SUPERCONTIG_57.29, evm.TU.contig_28966, evm.TU.contig_29128.1, EVM.TU.SUPERCONTIG_58.34, EVM.TU.SUPERCONTIG_1030.1, EVM.TU.SUPERCONTIG_58.91, EVM.TU.SUPERCONTIG_104.109, EVM.TU.SUPERCONTIG_59.24, EVM.TU.SUPERCONTIG_59.28, EVM.TU.SUPERCONTIG_59.31, EVM.TU.SUPERCONTIG_6.135, EVM.TU.SUPERCONTIG_6.147, EVM.TU.SUPERCONTIG_107.129, EVM.TU.SUPERCONTIG_6.154, EVM.TU.SUPERCONTIG_107.46, evm.TU.contig_32383.2, EVM.TU.SUPERCONTIG_108.49, EVM.TU.SUPERCONTIG_108.75, EVM.TU.SUPERCONTIG_108.81, evm.TU.contig_32646, EVM.TU.SUPERCONTIG_6.296, EVM.TU.SUPERCONTIG_11.30, EVM.TU.SUPERCONTIG_110.18, EVM.TU.SUPERCONTIG_6.399, EVM.TU.SUPERCONTIG_111.28, EVM.TU.SUPERCONTIG_6.76, EVM.TU.SUPERCONTIG_111.4, EVM.TU.SUPERCONTIG_111.60, evm.TU.contig_33595, EVM.TU.SUPERCONTIG_60.80, EVM.TU.SUPERCONTIG_67.31, evm.TU.contig_34058.2, evm.TU.contig_34091.1, EVM.TU.SUPERCONTIG_112.35, evm.TU.contig_34124.2, EVM.TU.SUPERCONTIG_113.24, EVM.TU.SUPERCONTIG_113.5, EVM.TU.SUPERCONTIG_62.119, EVM.TU.SUPERCONTIG_1131.2, evm.TU.contig_35045, EVM.TU.SUPERCONTIG_62.17, EVM.TU.SUPERCONTIG_115.2, EVM.TU.SUPERCONTIG_117.6, evm.TU.contig_38785, EVM.TU.SUPERCONTIG_119.8, EVM.TU.SUPERCONTIG_119.88, EVM.TU.SUPERCONTIG_12.129, evm.TU.contig_41021, EVM.TU.SUPERCONTIG_1222.1, evm.TU.contig_42254, EVM.TU.SUPERCONTIG_124.5, EVM.TU.SUPERCONTIG_124.55, EVM.TU.SUPERCONTIG_128.2, EVM.TU.SUPERCONTIG_128.30, EVM.TU.SUPERCONTIG_67.29, EVM.TU.SUPERCONTIG_67.30, EVM.TU.SUPERCONTIG_67.38, EVM.TU.SUPERCONTIG_67.32, EVM.TU.SUPERCONTIG_67.34, EVM.TU.SUPERCONTIG_67.35, EVM.TU.SUPERCONTIG_67.36, EVM.TU.SUPERCONTIG_67.39, evm.TU.contig_44589, EVM.TU.SUPERCONTIG_672.3, EVM.TU.SUPERCONTIG_129.35, EVM.TU.SUPERCONTIG_129.61, EVM.TU.SUPERCONTIG_129.67, evm.TU.contig_44938, EVM.TU.SUPERCONTIG_13.123, evm.TU.contig_45124, EVM.TU.SUPERCONTIG_13.190, EVM.TU.SUPERCONTIG_69.67, EVM.TU.SUPERCONTIG_13.264, EVM.TU.SUPERCONTIG_698.1, EVM.TU.SUPERCONTIG_13.91, evm.TU.contig_46714, evm.TU.contig_46899, EVM.TU.SUPERCONTIG_7.223, EVM.TU.SUPERCONTIG_7.240, evm.TU.contig_47273, evm.TU.contig_47301, evm.TU.contig_47523, EVM.TU.SUPERCONTIG_7.42, EVM.TU.SUPERCONTIG_70.38, EVM.TU.SUPERCONTIG_1369.2, EVM.TU.SUPERCONTIG_138.35, EVM.TU.SUPERCONTIG_70.80, EVM.TU.SUPERCONTIG_14.100, EVM.TU.SUPERCONTIG_14.111, EVM.TU.SUPERCONTIG_14.117, EVM.TU.SUPERCONTIG_14.135, EVM.TU.SUPERCONTIG_14.154, EVM.TU.SUPERCONTIG_14.51, EVM.TU.SUPERCONTIG_140.50, EVM.TU.SUPERCONTIG_142.2, EVM.TU.SUPERCONTIG_146.26, EVM.TU.SUPERCONTIG_75.42, EVM.TU.SUPERCONTIG_75.59, EVM.TU.SUPERCONTIG_75.82, EVM.TU.SUPERCONTIG_75.84, EVM.TU.SUPERCONTIG_148.48, EVM.TU.SUPERCONTIG_76.24, EVM.TU.SUPERCONTIG_15.88, EVM.TU.SUPERCONTIG_150.57, EVM.TU.SUPERCONTIG_151.1, EVM.TU.SUPERCONTIG_152.44, EVM.TU.SUPERCONTIG_155.11, EVM.TU.SUPERCONTIG_155.4, EVM.TU.SUPERCONTIG_157.35, EVM.TU.SUPERCONTIG_157.36, EVM.TU.SUPERCONTIG_16.5, EVM.TU.SUPERCONTIG_16.97, EVM.TU.SUPERCONTIG_8.129, EVM.TU.SUPERCONTIG_162.15, EVM.TU.SUPERCONTIG_162.17, EVM.TU.SUPERCONTIG_8.267, EVM.TU.SUPERCONTIG_8.49, EVM.TU.SUPERCONTIG_169.43, EVM.TU.SUPERCONTIG_169.44, EVM.TU.SUPERCONTIG_17.169, EVM.TU.SUPERCONTIG_17.236, EVM.TU.SUPERCONTIG_17.39, EVM.TU.SUPERCONTIG_17.63, EVM.TU.SUPERCONTIG_1711.1, EVM.TU.SUPERCONTIG_1711.2, EVM.TU.SUPERCONTIG_173.24, EVM.TU.SUPERCONTIG_173.27, EVM.TU.SUPERCONTIG_173.31, EVM.TU.SUPERCONTIG_173.34, EVM.TU.SUPERCONTIG_173.37, EVM.TU.SUPERCONTIG_1761.1, EVM.TU.SUPERCONTIG_177.5, EVM.TU.SUPERCONTIG_18.113, EVM.TU.SUPERCONTIG_18.181, EVM.TU.SUPERCONTIG_18.213, EVM.TU.SUPERCONTIG_18.254, EVM.TU.SUPERCONTIG_18.46, EVM.TU.SUPERCONTIG_18.91, EVM.TU.SUPERCONTIG_180.23, EVM.TU.SUPERCONTIG_19.116, EVM.TU.SUPERCONTIG_19.49, EVM.TU.SUPERCONTIG_19.6, EVM.TU.SUPERCONTIG_191.5, EVM.TU.SUPERCONTIG_2.335, EVM.TU.SUPERCONTIG_20.123, EVM.TU.SUPERCONTIG_20.37, EVM.TU.SUPERCONTIG_20.66
4. a ubiquinone + succinate [in] => a ubiquinol + fumarate [in] (EC 1.3.5.1; SUCCINATE-DEHYDROGENASE-UBIQUINONE-RXN; location: inner membrane (sensu Gram-negative Bacteria))
   enzyme: succinate:quinone oxidoreductase, encoded by EVM.TU.SUPERCONTIG_130.56

Genes (344): EVM.TU.SUPERCONTIG_200.35, EVM.TU.SUPERCONTIG_2054.1, EVM.TU.SUPERCONTIG_257.6, EVM.TU.SUPERCONTIG_263.10, EVM.TU.SUPERCONTIG_263.13, EVM.TU.SUPERCONTIG_263.14, EVM.TU.SUPERCONTIG_263.15, EVM.TU.SUPERCONTIG_263.23, EVM.TU.SUPERCONTIG_263.24, EVM.TU.SUPERCONTIG_27.104, EVM.TU.SUPERCONTIG_27.129, EVM.TU.SUPERCONTIG_3.515, EVM.TU.SUPERCONTIG_3096.1, EVM.TU.SUPERCONTIG_32.36, EVM.TU.SUPERCONTIG_32.38, EVM.TU.SUPERCONTIG_34.91, EVM.TU.SUPERCONTIG_34.92, EVM.TU.SUPERCONTIG_37.37, EVM.TU.SUPERCONTIG_3766.1, EVM.TU.SUPERCONTIG_38.8, EVM.TU.SUPERCONTIG_39.69, EVM.TU.SUPERCONTIG_43.58, EVM.TU.SUPERCONTIG_85.122, EVM.TU.SUPERCONTIG_87.115, EVM.TU.SUPERCONTIG_87.39, EVM.TU.SUPERCONTIG_5.195, EVM.TU.SUPERCONTIG_900.3, EVM.TU.SUPERCONTIG_0.70, EVM.TU.SUPERCONTIG_52.96, EVM.TU.SUPERCONTIG_54.9, EVM.TU.SUPERCONTIG_540.2, EVM.TU.SUPERCONTIG_6.143, EVM.TU.SUPERCONTIG_1084.2, EVM.TU.SUPERCONTIG_6.9, EVM.TU.SUPERCONTIG_62.151, EVM.TU.SUPERCONTIG_115.33, EVM.TU.SUPERCONTIG_116.77, EVM.TU.SUPERCONTIG_12.300, EVM.TU.SUPERCONTIG_123.48, evm.TU.contig_44514, evm.TU.contig_45133, EVM.TU.SUPERCONTIG_13.93, EVM.TU.SUPERCONTIG_7.200, EVM.TU.SUPERCONTIG_142.36, EVM.TU.SUPERCONTIG_754.3, EVM.TU.SUPERCONTIG_169.49, EVM.TU.SUPERCONTIG_19.280, EVM.TU.SUPERCONTIG_1966.1, EVM.TU.SUPERCONTIG_2.66, EVM.TU.SUPERCONTIG_2.67, EVM.TU.SUPERCONTIG_2.79, EVM.TU.SUPERCONTIG_38.72, EVM.TU.SUPERCONTIG_130.13, EVM.TU.SUPERCONTIG_14.163, EVM.TU.SUPERCONTIG_202.18, EVM.TU.SUPERCONTIG_205.10, EVM.TU.SUPERCONTIG_205.11, EVM.TU.SUPERCONTIG_207.11, EVM.TU.SUPERCONTIG_209.25, EVM.TU.SUPERCONTIG_21.229, EVM.TU.SUPERCONTIG_21.94, EVM.TU.SUPERCONTIG_211.28, EVM.TU.SUPERCONTIG_211.7, EVM.TU.SUPERCONTIG_222.12, EVM.TU.SUPERCONTIG_228.5, EVM.TU.SUPERCONTIG_2298.1, EVM.TU.SUPERCONTIG_23.171, EVM.TU.SUPERCONTIG_23.61, EVM.TU.SUPERCONTIG_246.11, EVM.TU.SUPERCONTIG_25.104, EVM.TU.SUPERCONTIG_25.15, EVM.TU.SUPERCONTIG_25.23, EVM.TU.SUPERCONTIG_26.130, EVM.TU.SUPERCONTIG_26.146, EVM.TU.SUPERCONTIG_26.246, EVM.TU.SUPERCONTIG_26.275, EVM.TU.SUPERCONTIG_26.67, EVM.TU.SUPERCONTIG_26.68, EVM.TU.SUPERCONTIG_263.4, EVM.TU.SUPERCONTIG_2635.1, EVM.TU.SUPERCONTIG_27.13, EVM.TU.SUPERCONTIG_27.193, EVM.TU.SUPERCONTIG_27.255, EVM.TU.SUPERCONTIG_273.7, EVM.TU.SUPERCONTIG_28.46, EVM.TU.SUPERCONTIG_287.6, EVM.TU.SUPERCONTIG_29.165, EVM.TU.SUPERCONTIG_29.4, EVM.TU.SUPERCONTIG_29.76, EVM.TU.SUPERCONTIG_292.4, EVM.TU.SUPERCONTIG_2981.1, EVM.TU.SUPERCONTIG_3.197, EVM.TU.SUPERCONTIG_3.211, EVM.TU.SUPERCONTIG_3.251, EVM.TU.SUPERCONTIG_3.302, EVM.TU.SUPERCONTIG_3.31, EVM.TU.SUPERCONTIG_3.418, EVM.TU.SUPERCONTIG_3.62, EVM.TU.SUPERCONTIG_30.88, EVM.TU.SUPERCONTIG_30.94, EVM.TU.SUPERCONTIG_33.160, EVM.TU.SUPERCONTIG_336.7, EVM.TU.SUPERCONTIG_337.1, EVM.TU.SUPERCONTIG_34.114, EVM.TU.SUPERCONTIG_34.14, EVM.TU.SUPERCONTIG_34.148, EVM.TU.SUPERCONTIG_34.191, EVM.TU.SUPERCONTIG_34.202, EVM.TU.SUPERCONTIG_34.21, EVM.TU.SUPERCONTIG_3513.1, EVM.TU.SUPERCONTIG_37.153, EVM.TU.SUPERCONTIG_37.227, EVM.TU.SUPERCONTIG_373.9, EVM.TU.SUPERCONTIG_388.6, EVM.TU.SUPERCONTIG_4.211, EVM.TU.SUPERCONTIG_4.216, EVM.TU.SUPERCONTIG_40.11, EVM.TU.SUPERCONTIG_40.50, EVM.TU.SUPERCONTIG_40.6, EVM.TU.SUPERCONTIG_81.102, EVM.TU.SUPERCONTIG_81.104, EVM.TU.SUPERCONTIG_42.171, EVM.TU.SUPERCONTIG_42.172, EVM.TU.SUPERCONTIG_423.6, EVM.TU.SUPERCONTIG_81.64, EVM.TU.SUPERCONTIG_82.6, EVM.TU.SUPERCONTIG_82.7, EVM.TU.SUPERCONTIG_43.91, EVM.TU.SUPERCONTIG_4309.1, EVM.TU.SUPERCONTIG_83.11, EVM.TU.SUPERCONTIG_44.131, EVM.TU.SUPERCONTIG_44.35, EVM.TU.SUPERCONTIG_44.45, EVM.TU.SUPERCONTIG_83.79, EVM.TU.SUPERCONTIG_84.56, EVM.TU.SUPERCONTIG_84.60, EVM.TU.SUPERCONTIG_46.180, EVM.TU.SUPERCONTIG_85.112, EVM.TU.SUPERCONTIG_85.121, EVM.TU.SUPERCONTIG_48.145, EVM.TU.SUPERCONTIG_86.48, EVM.TU.SUPERCONTIG_48.171, EVM.TU.SUPERCONTIG_48.182, EVM.TU.SUPERCONTIG_48.184, EVM.TU.SUPERCONTIG_48.203, EVM.TU.SUPERCONTIG_48.56, EVM.TU.SUPERCONTIG_48.89, EVM.TU.SUPERCONTIG_489.3, EVM.TU.SUPERCONTIG_49.16, EVM.TU.SUPERCONTIG_898.3, EVM.TU.SUPERCONTIG_49.64, EVM.TU.SUPERCONTIG_49.75, EVM.TU.SUPERCONTIG_49.76, EVM.TU.SUPERCONTIG_5.112, EVM.TU.SUPERCONTIG_9.202, EVM.TU.SUPERCONTIG_5.192, EVM.TU.SUPERCONTIG_9.390, EVM.TU.SUPERCONTIG_5.24, EVM.TU.SUPERCONTIG_5.288, EVM.TU.SUPERCONTIG_5.4, EVM.TU.SUPERCONTIG_91.72, EVM.TU.SUPERCONTIG_92.21, EVM.TU.SUPERCONTIG_92.29, EVM.TU.SUPERCONTIG_50.39, EVM.TU.SUPERCONTIG_50.40, EVM.TU.SUPERCONTIG_50.89, EVM.TU.SUPERCONTIG_51.100, EVM.TU.SUPERCONTIG_95.25, EVM.TU.SUPERCONTIG_95.26, EVM.TU.SUPERCONTIG_96.20, EVM.TU.SUPERCONTIG_51.43, EVM.TU.SUPERCONTIG_0.120, EVM.TU.SUPERCONTIG_52.122, EVM.TU.SUPERCONTIG_0.36, EVM.TU.SUPERCONTIG_52.123, EVM.TU.SUPERCONTIG_52.124, EVM.TU.SUPERCONTIG_52.150, EVM.TU.SUPERCONTIG_1.174, EVM.TU.SUPERCONTIG_53.107, EVM.TU.SUPERCONTIG_1.27, EVM.TU.SUPERCONTIG_1.31, EVM.TU.SUPERCONTIG_1.371, EVM.TU.SUPERCONTIG_54.11, EVM.TU.SUPERCONTIG_1.84, EVM.TU.SUPERCONTIG_1.85, EVM.TU.SUPERCONTIG_1.86, evm.TU.contig_26337.2, EVM.TU.SUPERCONTIG_10.118, EVM.TU.SUPERCONTIG_55.169, EVM.TU.SUPERCONTIG_55.9, EVM.TU.SUPERCONTIG_555.1, EVM.TU.SUPERCONTIG_10.219, evm.TU.contig_28432, EVM.TU.SUPERCONTIG_10.65, evm.TU.contig_28470, EVM.TU.SUPERCONTIG_10.99, EVM.TU.SUPERCONTIG_57.29, evm.TU.contig_28966, evm.TU.contig_29128.1, EVM.TU.SUPERCONTIG_58.34, EVM.TU.SUPERCONTIG_1030.1, EVM.TU.SUPERCONTIG_58.91, EVM.TU.SUPERCONTIG_104.109, EVM.TU.SUPERCONTIG_59.24, EVM.TU.SUPERCONTIG_59.28, EVM.TU.SUPERCONTIG_59.31, EVM.TU.SUPERCONTIG_6.135, EVM.TU.SUPERCONTIG_6.147, EVM.TU.SUPERCONTIG_107.129, EVM.TU.SUPERCONTIG_6.154, EVM.TU.SUPERCONTIG_107.46, evm.TU.contig_32383.2, EVM.TU.SUPERCONTIG_108.49, EVM.TU.SUPERCONTIG_108.75, EVM.TU.SUPERCONTIG_108.81, evm.TU.contig_32646, EVM.TU.SUPERCONTIG_6.296, EVM.TU.SUPERCONTIG_11.30, EVM.TU.SUPERCONTIG_110.18, EVM.TU.SUPERCONTIG_6.399, EVM.TU.SUPERCONTIG_111.28, EVM.TU.SUPERCONTIG_6.76, EVM.TU.SUPERCONTIG_111.4, EVM.TU.SUPERCONTIG_111.60, evm.TU.contig_33595, EVM.TU.SUPERCONTIG_60.80, EVM.TU.SUPERCONTIG_67.31, evm.TU.contig_34058.2, evm.TU.contig_34091.1, EVM.TU.SUPERCONTIG_112.35, evm.TU.contig_34124.2, EVM.TU.SUPERCONTIG_113.24, EVM.TU.SUPERCONTIG_113.5, EVM.TU.SUPERCONTIG_62.119, EVM.TU.SUPERCONTIG_1131.2, evm.TU.contig_35045, EVM.TU.SUPERCONTIG_62.17, EVM.TU.SUPERCONTIG_115.2, EVM.TU.SUPERCONTIG_117.6, evm.TU.contig_38785, EVM.TU.SUPERCONTIG_119.8, EVM.TU.SUPERCONTIG_119.88, EVM.TU.SUPERCONTIG_12.129, evm.TU.contig_41021, EVM.TU.SUPERCONTIG_1222.1, evm.TU.contig_42254, EVM.TU.SUPERCONTIG_124.5, EVM.TU.SUPERCONTIG_124.55, EVM.TU.SUPERCONTIG_128.2, EVM.TU.SUPERCONTIG_128.30, EVM.TU.SUPERCONTIG_67.29, EVM.TU.SUPERCONTIG_67.30, EVM.TU.SUPERCONTIG_67.38, EVM.TU.SUPERCONTIG_67.32, EVM.TU.SUPERCONTIG_67.34, EVM.TU.SUPERCONTIG_67.35, EVM.TU.SUPERCONTIG_67.36, EVM.TU.SUPERCONTIG_67.39, evm.TU.contig_44589, EVM.TU.SUPERCONTIG_672.3, EVM.TU.SUPERCONTIG_129.35, EVM.TU.SUPERCONTIG_129.61, EVM.TU.SUPERCONTIG_129.67, evm.TU.contig_44938, EVM.TU.SUPERCONTIG_13.123, evm.TU.contig_45124, EVM.TU.SUPERCONTIG_13.190, EVM.TU.SUPERCONTIG_69.67, EVM.TU.SUPERCONTIG_13.264, EVM.TU.SUPERCONTIG_698.1, EVM.TU.SUPERCONTIG_13.91, evm.TU.contig_46714, evm.TU.contig_46899, EVM.TU.SUPERCONTIG_7.223, EVM.TU.SUPERCONTIG_7.240, evm.TU.contig_47273, evm.TU.contig_47301, evm.TU.contig_47523, EVM.TU.SUPERCONTIG_7.42, EVM.TU.SUPERCONTIG_70.38, EVM.TU.SUPERCONTIG_1369.2, EVM.TU.SUPERCONTIG_138.35, EVM.TU.SUPERCONTIG_70.80, EVM.TU.SUPERCONTIG_14.100, EVM.TU.SUPERCONTIG_14.111, EVM.TU.SUPERCONTIG_14.117, EVM.TU.SUPERCONTIG_14.135, EVM.TU.SUPERCONTIG_14.154, EVM.TU.SUPERCONTIG_14.51, EVM.TU.SUPERCONTIG_140.50, EVM.TU.SUPERCONTIG_142.2, EVM.TU.SUPERCONTIG_146.26, EVM.TU.SUPERCONTIG_75.42, EVM.TU.SUPERCONTIG_75.59, EVM.TU.SUPERCONTIG_75.82, EVM.TU.SUPERCONTIG_75.84, EVM.TU.SUPERCONTIG_148.48, EVM.TU.SUPERCONTIG_76.24, EVM.TU.SUPERCONTIG_15.88, EVM.TU.SUPERCONTIG_150.57, EVM.TU.SUPERCONTIG_151.1, EVM.TU.SUPERCONTIG_152.44, EVM.TU.SUPERCONTIG_155.11, EVM.TU.SUPERCONTIG_155.4, EVM.TU.SUPERCONTIG_157.35, EVM.TU.SUPERCONTIG_157.36, EVM.TU.SUPERCONTIG_16.5, EVM.TU.SUPERCONTIG_16.97, EVM.TU.SUPERCONTIG_8.129, EVM.TU.SUPERCONTIG_162.15, EVM.TU.SUPERCONTIG_162.17, EVM.TU.SUPERCONTIG_8.267, EVM.TU.SUPERCONTIG_8.49, EVM.TU.SUPERCONTIG_169.43, EVM.TU.SUPERCONTIG_169.44, EVM.TU.SUPERCONTIG_17.169, EVM.TU.SUPERCONTIG_17.236, EVM.TU.SUPERCONTIG_17.39, EVM.TU.SUPERCONTIG_17.63, EVM.TU.SUPERCONTIG_1711.1, EVM.TU.SUPERCONTIG_1711.2, EVM.TU.SUPERCONTIG_173.24, EVM.TU.SUPERCONTIG_173.27, EVM.TU.SUPERCONTIG_173.31, EVM.TU.SUPERCONTIG_173.34, EVM.TU.SUPERCONTIG_173.37, EVM.TU.SUPERCONTIG_1761.1, EVM.TU.SUPERCONTIG_177.5, EVM.TU.SUPERCONTIG_18.113, EVM.TU.SUPERCONTIG_18.181, EVM.TU.SUPERCONTIG_18.213, EVM.TU.SUPERCONTIG_18.254, EVM.TU.SUPERCONTIG_18.46, EVM.TU.SUPERCONTIG_18.91, EVM.TU.SUPERCONTIG_180.23, EVM.TU.SUPERCONTIG_19.116, EVM.TU.SUPERCONTIG_19.49, EVM.TU.SUPERCONTIG_19.6, EVM.TU.SUPERCONTIG_191.5, EVM.TU.SUPERCONTIG_2.335, EVM.TU.SUPERCONTIG_20.123, EVM.TU.SUPERCONTIG_20.37, EVM.TU.SUPERCONTIG_20.66, EVM.TU.SUPERCONTIG_130.56
